Pathway: Protein export - Bos javanicus (banteng)
KEGG pathway bjv03060
Organism: Bos javanicus (banteng) (Eukaryotes > Animals > Mammals > Artiodactyla)
The steps and any description are KEGG's general ones. This genome's genes are matched to them by orthology.
Only part of this genome's gene assignments is listed here.
Class: Genetic Information Processing > Folding, sorting and degradation

The protein export is the active transport of proteins from the cytoplasm to the exterior of the cell, or to the periplasmic compartment in Gram-negative bacteria. The sec dependent pathway is the general protein export system that transports newly synthesized proteins into or across the cell membrane. The translocation channel is formed from a conserved trimeric membrane protein complex, called the Sec61/SecY complex. The twin-arginine translocation (Tat) pathway is another protein transport system that transports folded proteins in bacteria, archaea, and chloroplasts. Many Tat systems comprise three functionally different membrane proteins, TatA, TatB, and TatC, but TatA and TatE seem to have overlapping functions, with TatA having by far the more important role.

## Genes
- GET3 (133250591): arsenite/tail-anchored protein-transporting ATPase [K01551; EC 7.3.2.7, 7.3.-.-]
- SRP19 (133255517): signal recognition particle subunit SRP19 [K03105]
- SRP72 (133249577): signal recognition particle subunit SRP72 [K03108]
- SRP9 (133227638): signal recognition particle subunit SRP9 [K03109]
- SEC61B (133252831): protein transport protein SEC61 subunit beta [K09481]
- HSPA5 (133256461): endoplasmic reticulum chaperone BiP [K09490; EC 5.6.1.10]
- SEC63 (133253875): translocation protein SEC63 [K09540]
- IMMP2L (133246121): mitochondrial inner membrane protease subunit 2 [K09648; EC 3.4.21.-]
- SEC61A1 (133235599): protein transport protein SEC61 subunit alpha [K10956]
- SEC61A2 (133258946): protein transport protein SEC61 subunit alpha [K10956]
- SEC62 (133247491): translocation protein SEC62 [K12275]
- SPCS3 (133239836): signal peptidase complex subunit 3 [K12948; EC 3.4.-.-]
- SRPRA (133241193): signal recognition particle receptor subunit alpha [K13431]
- SGTA (133250919): small glutamine-rich tetratricopeptide repeat-containing protein alpha [K16365]
- UBL4A (133242834): ubiquitin-like protein 4 [K23388]
- UBL4B (133244137): ubiquitin-like protein 4 [K23388]
- BAG6 (133236865): large proline-rich protein BAG6 [K23390]
